Glycine and Serine Metabolism in Corynebacterium doosanense CAU 212 DSM 45436
Subsystem of EMBL GEMs Corynebacterium doosanense CAU 212 DSM 45436, a genome-scale metabolic model of Corynebacterium doosanense CAU 212 DSM 45436. It holds 9 reactions and 11 genes.
The model file names no subsystems; reactions are grouped by the subsystem or pathway that their identifiers have in BiGG, VMH, KEGG or MetaCyc, so a group may be only a fragment of its pathway.

1. D-serine dehydrogenase
   Nicotinamide adenine dinucleotide phosphate + D-Serine ⇌ 2-Aminomalonate semialdehyde + H+ + Nicotinamide adenine dinucleotide phosphate - reduced  (cytosol)
   Genes: WP_018022892.1

2. L-serine dehydrogenase, EC 1.1.1.276
   Nicotinamide adenine dinucleotide phosphate + L-Serine ⇌ 2-Aminomalonate semialdehyde + H+ + Nicotinamide adenine dinucleotide phosphate - reduced  (cytosol)
   Genes: WP_018020597.1 or WP_018022892.1

3. Glycerate kinase, EC 2.7.1.31
   ATP + (R)-Glycerate → D-Glycerate 2-phosphate + ADP + H+  (cytosol)
   Genes: WP_018020936.1

4. Phosphoglycerate dehydrogenase, EC 1.1.1.95
   3-Phospho-D-glycerate + Nicotinamide adenine dinucleotide → 3-Phosphohydroxypyruvate + H+ + Nicotinamide adenine dinucleotide - reduced  (cytosol)
   Genes: WP_018020673.1 or WP_018022562.1

5. Phosphoserine transaminase, EC 2.6.1.52
   3-Phosphohydroxypyruvate + L-Glutamate → 2-Oxoglutarate + O-Phospho-L-serine  (cytosol)
   Genes: WP_020384610.1

6. Phosphoserine phosphatase (L-serine), EC 3.1.3.3
   H2O + O-Phospho-L-serine → Phosphate + L-Serine  (cytosol)
   Genes: WP_018020559.1 or WP_018021682.1 or WP_081610322.1

7. Glycine hydroxymethyltransferase, reversible, EC 2.1.2.1
   L-Serine + 5,6,7,8-Tetrahydrofolate ⇌ Glycine + H2O + 5,10-Methylenetetrahydrofolate  (cytosol)
   Genes: WP_018021826.1

8. L-serine deaminase, EC 4.3.1.19
   L-Serine → Ammonium + Pyruvate  (cytosol)
   Genes: WP_018021763.1

9. D-serine deaminase, EC 4.3.1.18
   D-Serine → Ammonium + Pyruvate  (cytosol)
   Genes: WP_018021763.1

Genes: WP_018022892.1, WP_018021826.1, WP_018020936.1, WP_018020597.1, WP_018020673.1, WP_018022562.1, WP_020384610.1, WP_018020559.1, WP_018021682.1, WP_081610322.1, WP_018021763.1